# African trypanosomiasis - Desmodus rotundus (common vampire bat)
KEGG pathway dro05143
Organism: Desmodus rotundus (common vampire bat) (Eukaryotes > Animals > Mammals > Chiroptera)
Genes are placed on KEGG's reference pathway by orthology. The organism may not use every step.
Class: Human Diseases > Infectious disease: parasitic

Trypanosoma brucei, the parasite responsible for African trypanosomiasis (sleeping sickness), are spread by the tsetse fly in sub-Saharan Africa. The parasites are able to pass through the blood-brain barrier and cause neurological damage by inducing cytokines like TNF alpha, IFN gamma, and IL1. These cytokines and other metabolites such as nitric oxide and somnogenic prostaglandin D2 disturb circadian rhythms in patients with African trypanosomiasis.

Interactions and regulation (reference wiring, genes placed by orthology):
* Key: -> activation, -| inhibition, => induced expression, =| repressed expression, --- binding, -+- dissociation, ..> indirect effect, -/- lost interaction, ... state change.
* TNF => VCAM1; SELE; ICAM1
* FASLG -> FAS (binding/association)
* 112309685 [TLR9] -> MYD88
* THOP1 -| KNG1/112305188 [KNG]
* IFNG => ICAM1; IDO2/IDO1
* F2RL1 -> 112300359 [GNAQ]
* 112300359 [GNAQ] -> PLCB4 group (PLCB4, PLCB2, PLCB1, PLCB3) (indirect effect)
* PLCB4 group -> PRKCA/PRKCB/PRKCG (indirect effect) via Calcium cation

Genes:
* 112309685: toll-like receptor 9 isoform X1 [K10161]
* MYD88 (112309628): myeloid differentiation primary response protein MyD88 [K04729]
* THOP1 (112312636): thimet oligopeptidase [K01392; EC 3.4.24.15]
* KNG1 (112305173): kininogen-1 isoform X1 [K03898]
* 112305188: kininogen-1-like isoform X1 [K03898]
* NPPA (112299659): natriuretic peptides A [K12334]
* APOA1 (112314370): apolipoprotein A-I [K08757]
* 112298250: hemoglobin subunit alpha [K13822]
* 112298252: hemoglobin subunit alpha isoform X1 [K13822]
* IL10 (112315005): interleukin-10 [K05443]
* IL12A (112304655): interleukin-12 subunit alpha [K05406]
* IL12B (112319648): interleukin-12 subunit beta [K05425]
* IL18 (112314192): interleukin-18 [K05482]
* IFNG (112319176): interferon gamma [K04687]
* TNF (112302067): tumor necrosis factor isoform X1 [K03156]
* IL1B (112302944): interleukin-1 beta [K04519]
* IL6 (112306851): interleukin-6 [K05405]
* FASLG (112297049): tumor necrosis factor ligand superfamily member 6 [K04389]
* FAS (112307358): tumor necrosis factor receptor superfamily member 6 [K04390]
* VCAM1 (112314077): vascular cell adhesion protein 1 [K06527]
* SELE (112297088): E-selectin [K06494]
* ICAM1 (112301541): intercellular adhesion molecule 1 [K06490]
* IDO2 (112321513): indoleamine 2,3-dioxygenase 2 [K00463; EC 1.13.11.52]
* IDO1 (112321553): indoleamine 2,3-dioxygenase 1 [K00463; EC 1.13.11.52]
* F2RL1 (112307517): proteinase-activated receptor 2 [K04234]
* 112300359: guanine nucleotide-binding protein G(q) subunit alpha [K04634]
* PLCB4 (112304122): 1-phosphatidylinositol 4,5-bisphosphate phosphodiesterase beta-4 isoform X1 [K05858; EC 3.1.4.11]
* PLCB2 (112311437): 1-phosphatidylinositol 4,5-bisphosphate phosphodiesterase beta-2 isoform X1 [K05858; EC 3.1.4.11]
* PLCB1 (112304255): 1-phosphatidylinositol 4,5-bisphosphate phosphodiesterase beta-1 isoform X1 [K05858; EC 3.1.4.11]
* PLCB3 (112317151): 1-phosphatidylinositol 4,5-bisphosphate phosphodiesterase beta-3 [K05858; EC 3.1.4.11]
* PRKCA (112316515): protein kinase C alpha type [K02677; EC 2.7.11.13]
* PRKCB (112304830): protein kinase C beta type [K19662; EC 2.7.11.13]
* PRKCG (112321262): protein kinase C gamma type [K19663; EC 2.7.11.13]

Compounds on the reference map, across all species:
Calcium cation; L-Tryptophan; Diacylglycerol; L-Kynurenine; Nitric oxide; Prostaglandin E2; Prostaglandin D2; D-myo-Inositol 1,4,5-trisphosphate

Related pathways:
* Tryptophan metabolism; Apoptosis; Complement and coagulation cascades; Toll-like receptor signaling pathway; Circadian rhythm
